Galactose metabolism in Haemophilus paraphrohaemolyticus HK411
Subsystem of AGORA2 Haemophilus paraphrohaemolyticus HK411, a genome-scale metabolic model of Haemophilus paraphrohaemolyticus HK411, version 2.01. It holds 5 reactions and 5 genes.
Reactions are grouped by the subsystem they have in other AGORA2 strains.

1. UTP-Glucose-1-Phosphate Uridylyltransferase, EC 2.7.7.9
   D-Glucose 1-phosphate + H+ + UTP <-> Diphosphate + UDPglucose  (cytoplasm)
   Genes: HMPREF1054_RS06280

2. UDPglucose 4-Epimerase, EC 5.1.3.2
   UDPglucose <-> UDP-D-galactose(2-)  (cytoplasm)
   Genes: HMPREF1054_RS08240

3. Galactose-1-Phosphate Uridylyltransferase, EC 2.7.7.10, 2.7.7.64
   D-galactopyranose 1-phosphate + H+ + UTP <-> Diphosphate + UDP-D-galactose(2-)  (cytoplasm)
   Genes: HMPREF1054_RS04805

4. b-galactosidase, EC 3.2.1.23
   H2O + Lactose -> D-Galactose + D-glucose  (cytoplasm)
   Genes: HMPREF1054_RS04790

5. Galactokinase, EC 2.7.1.6
   ATP + D-Galactose -> ADP + D-galactopyranose 1-phosphate + H+  (cytoplasm)
   Genes: HMPREF1054_RS04800

Genes: HMPREF1054_RS04800, HMPREF1054_RS04805, HMPREF1054_RS06280, HMPREF1054_RS04790, HMPREF1054_RS08240